Pathway: Biosynthesis of unsaturated fatty acids - Nitrosomonas stercoris
KEGG pathway nst01040
Organism: Nitrosomonas stercoris (Prokaryotes > Bacteria > Betaproteobacteria > Nitrosomonas)
The steps and any description are KEGG's general ones. This genome's genes are matched to them by orthology.
Class: Metabolism > Lipid metabolism

## Reactions
- Palmitoyl-CoA => Hexadecanoic acid. Palmitoyl-CoA + H2O <=> CoA + Hexadecanoic acid (R01274, EC 3.1.2.2, 3.1.2.-). Catalysed by acyl-CoA thioesterase I: Nstercoris_01646.
- Stearoyl-CoA => Oleoyl-CoA. Stearoyl-CoA + 2 Ferrocytochrome b5 + Oxygen + 2 H+ <=> Oleoyl-CoA + 2 Ferricytochrome b5 + 2 H2O (R02222, EC 1.14.19.1). Catalysed by stearoyl-CoA desaturase (Delta-9 desaturase): Nstercoris_01713.
- Palmitoyl-CoA => Palmitoleoyl-CoA. Palmitoyl-CoA + 2 Ferrocytochrome b5 + Oxygen + 2 H+ <=> Palmitoleoyl-CoA + 2 Ferricytochrome b5 + 2 H2O (R12173, EC 1.14.19.1). Catalysed by stearoyl-CoA desaturase (Delta-9 desaturase): Nstercoris_01713.
